EMBL GEMs Aureimonas phyllosphaerae L9 753 KACC 16231 DSM 25026: Glycolysis
Organism: Aureimonas phyllosphaerae L9 753 KACC 16231 DSM 25026
3 reactions and 4 genes.
The model file names no subsystems; reactions are grouped by the subsystem or pathway that their identifiers have in BiGG, VMH, KEGG or MetaCyc, so a group may be only a fragment of its pathway.

1. Dehydrogluconokinase, EC 2.7.1.13
   ATP + 2 H+ + 2-Dehydro-D-gluconate -> ADP + 6-Phospho-2-dehydro-D-gluconate  (cytosol)
   Genes: WP_090965653.1

2. Phosphogluconate 2 dehydrogenase, EC 1.1.1.43
   Nicotinamide adenine dinucleotide phosphate - reduced + 6-Phospho-2-dehydro-D-gluconate <-> 6-Phospho-D-gluconate + 2 H+ + Nicotinamide adenine dinucleotide phosphate  (cytosol)
   Genes: WP_090960713.1

3. GADktpp, EC 1.1.99.3
   Flavin adenine dinucleotide oxidized [cytosol] + D-Gluconate [periplasm] <-> Flavin adenine dinucleotide reduced [cytosol] + 2-Dehydro-D-gluconate [periplasm]
   Genes: WP_090958776.1 and WP_090965905.1